Organism: Cottoperca gobio. Proteins placed by automatic annotation (unreviewed entries).

Sub-pathway: dUMP from dCTP (dUTP route)
Step 2 of 2: dUTP diphosphatase (EC 3.6.1.23). Genes: dut (A0A6J2PF01)
  dUTP + H2O = dUMP + diphosphate + H(+) [RHEA:10248]

Pathway: dUMP biosynthesis (pyrimidine metabolism) in Cottoperca gobio.
